CTP biosynthesis via de novo pathway in Bradyrhizobium lablabi

Class: Pyrimidine metabolism. Proteins placed by automatic annotation (unreviewed entries).

Sub-pathway: UDP from UMP (UMPK route)
Step 1 of 1: UMP kinase (EC 2.7.4.22). Genes: pyrH (CQ14_32495, A0A0R3MTY9), pyrH (SAMN05444159_7302, A0A1M7EWN6)
  UMP + ATP = UDP + ADP [RHEA:24400]

Sub-pathway: CTP from UDP
Step 2 of 2: CTP synthase (glutamine hydrolyzing) (EC 6.3.4.2). Genes: pyrG (CQ14_32240, A0A0R3MYN8)
  UTP + L-glutamine + ATP + H2O = CTP + L-glutamate + ADP + phosphate + 2 H(+) [RHEA:26426]
  L-glutamine + H2O = L-glutamate + NH4(+) [RHEA:15889]
  UTP + NH4(+) + ATP = CTP + ADP + phosphate + 2 H(+) [RHEA:16597]
Step 2 of 2: CTP synthase (glutamine hydrolyzing) (EC 6.3.4.2). Genes: pyrG (SAMN05444159_7357, A0A1M7F259)
  UTP + L-glutamine + ATP + H2O = CTP + L-glutamate + ADP + phosphate + 2 H(+) [RHEA:26426]
  UTP + NH4(+) + ATP = CTP + ADP + phosphate + 2 H(+) [RHEA:16597]
  L-glutamine + H2O = L-glutamate + NH4(+) [RHEA:15889]
